7,8-dihydroneopterin triphosphate biosynthesis in Pseudomyxococcus hansupus

Class: Cofactor biosynthesis. Proteins placed by automatic annotation (unreviewed entries).

Sub-pathway: 7,8-dihydroneopterin triphosphate from GTP
Step 1 of 1: GTP cyclohydrolase I (EC 3.5.4.16). Genes: A176_004058 (A0A0H4WUP0)
  GTP + H2O = 7,8-dihydroneopterin 3'-triphosphate + formate + H(+) [RHEA:17473]
